# Cell wall organisation > cutin and suberin > cuticular lipid formation > alkane-forming pathway > CER1-CER3 alkane-forming complex > electron supply module > NADH:cytochrome-b5 reductase (CBR)

Organism: Aquilegia oxysepala
Source: MapMan bin assignment (PLAZA 5.0)

Genes assigned to this bin (1):
- Aqoxy1G00099

Identifier: 21.9.1.7.1.3.1
Parent bin: Cell wall organisation > cutin and suberin > cuticular lipid formation > alkane-forming pathway > CER1-CER3 alkane-forming complex > electron supply module
